Organism: Maribacter litoralis. Proteins placed by automatic annotation (unreviewed entries).

Member: beta-ketoacyl-[acyl-carrier-protein] synthase III (EC 2.3.1.180). Genes: fabH (MARI151_10442, A0A653MRS9), fabH (MARI151_20629, A0A653QQ78)
  malonyl-[ACP] + acetyl-CoA + H(+) = 3-oxobutanoyl-[ACP] + CO2 + CoA [RHEA:12080]
Member: 3-oxoacyl-[acyl-carrier-protein] reductase (EC 1.1.1.100). Genes: fabG (MARI151_60298, A0A653X4U3)
  a (3R)-hydroxyacyl-[ACP] + NADP(+) = a 3-oxoacyl-[ACP] + NADPH + H(+) [RHEA:17397]
Member: beta-ketoacyl-[acyl-carrier-protein] synthase I (EC 2.3.1.41); beta-ketoacyl-[acyl-carrier-protein] synthase II (EC 2.3.1.179). Genes: fabF (MARI151_20534, A0A653QGL0)
  a fatty acyl-[ACP] + malonyl-[ACP] + H(+) = a 3-oxoacyl-[ACP] + holo-[ACP] + CO2 [RHEA:22836]
  (9Z)-hexadecenoyl-[ACP] + malonyl-[ACP] + H(+) = 3-oxo-(11Z)-octadecenoyl-[ACP] + holo-[ACP] + CO2 [RHEA:55040]
Other members. Genes: acpP (MARI151_20535, A0A653QFP0), accB (MARI151_20628, A0A653QNZ4)

Pathway: fatty acid biosynthesis (lipid metabolism) in Maribacter litoralis.
